# Integrated stress response (ISR) signaling pathway - Phaenicophaeus curvirostris (chestnut-breasted malkoha)
KEGG pathway pcur04156
Organism: Phaenicophaeus curvirostris (chestnut-breasted malkoha) (Eukaryotes > Animals > Birds > other Neoaves)
Genes are placed on KEGG's reference pathway by orthology. The organism may not use every step.
Only part of this genome's gene assignments is listed here.
Class: Cellular Processes > Cell growth and death

[Genes]
  EIF2S1 (138721272): translation initiation factor 2 subunit 1 [K03237]
  EIF2S2 (138728419): translation initiation factor 2 subunit 2 [K03238]
  EIF2B5 (138724444): translation initiation factor eIF-2B subunit epsilon [K03240]
  EIF2B3 (138723665): translation initiation factor eIF-2B subunit gamma [K03241]
  EIF2B2 (138721475): translation initiation factor eIF-2B subunit beta [K03754]
  HSPA9 (138727250): molecular chaperone DnaK [K04043]
  HSPD1 (138722482): chaperonin GroEL [K04077; EC 5.6.1.7]
  ATF4 (138719790): cyclic AMP-dependent transcription factor ATF-4 [K04374]
  PPP1CB (138718257): serine/threonine-protein phosphatase PP1 catalytic subunit [K06269; EC 3.1.3.16]
  PPP1CA (138720833): serine/threonine-protein phosphatase PP1 catalytic subunit [K06269; EC 3.1.3.16]
  PPP1CC (138728194): serine/threonine-protein phosphatase PP1 catalytic subunit [K06269; EC 3.1.3.16]
  MTOR (138729988): serine/threonine-protein kinase mTOR [K07203; EC 2.7.11.1]
  CHAC2 (138717050): glutathione-specific gamma-glutamylcyclotransferase [K07232; EC 4.3.2.7]
  CHAC1 (138721105): glutathione-specific gamma-glutamylcyclotransferase [K07232; EC 4.3.2.7]
  MLST8 (138727522): target of rapamycin complex subunit LST8 [K08266]
  GABARAPL1 (138723788): GABA(A) receptor-associated protein [K08341]
  GABARAPL2 (138726824): GABA(A) receptor-associated protein [K08341]
  EIF2AK3 (138720362): eukaryotic translation initiation factor 2-alpha kinase 3 [K08860; EC 2.7.11.1]
  HSPA5 (138729182): endoplasmic reticulum chaperone BiP [K09490; EC 5.6.1.10]
  PMAIP1 (138733445): phorbol-12-myristate-13-acetate-induced protein 1 [K10131]
  TELO2 (138727757): telomere length regulation protein [K11137]
  EIF2AK1 (138727687): eukaryotic translation initiation factor 2-alpha kinase 1 [K16194; EC 2.7.11.1]
  GRB10 (138718815): growth factor receptor-bound protein 10 [K20064]
  DEPTOR (138719362): DEP domain-containing mTOR-interacting protein [K20402]
  138728533: DEP domain-containing mTOR-interacting protein [K20402]
  TTI1 (138728280): TELO2-interacting protein 1 [K20403]
  CHCHD2 (138729653): coiled-coil-helix-coiled-coil-helix domain-containing protein 2 [K22758]
  OMA1 (138723042): metalloendopeptidase OMA1, mitochondrial [K23010; EC 3.4.24.-]
